Receptor: Pag.A13G001118.1.v3.1
Organism: Populus alba x Populus glandulosa

Ligands in cell-cell communication lists:
Pag.B12G001249.1.v3.1: listed by PlantPhoneDB; from orthologs